Organism: Blastochloris tepida. Proteins placed by automatic annotation (unreviewed entries).

Sub-pathway: glycine from L-serine
Step 1 of 1: glycine hydroxymethyltransferase (EC 2.1.2.1). Genes: glyA (BLTE_21200, A0A348G1K2)
  (6R)-5,10-methylene-5,6,7,8-tetrahydrofolate + glycine + H2O = (6S)-5,6,7,8-tetrahydrofolate + L-serine [RHEA:15481]

Pathway: glycine biosynthesis (amino-acid biosynthesis) in Blastochloris tepida.
